Alpha-ribazole biosynthesis in Ruegeria marisrubri

Class: Nucleoside biosynthesis. Proteins placed by automatic annotation (unreviewed entries).

Sub-pathway: alpha-ribazole from 5,6-dimethylbenzimidazole
Step 1 of 2: nicotinate-nucleotide--dimethylbenzimidazole phosphoribosyltransferase (EC 2.4.2.21). Genes: cobT (AVO45_01880, A0A101CYJ7)
  5,6-dimethylbenzimidazole + nicotinate beta-D-ribonucleotide = alpha-ribazole 5'-phosphate + nicotinate + H(+) [RHEA:11196]
